Nitrate reduction (assimilation) in Paracoccus denitrificans PD1222

Class: Nitrogen metabolism. Proteins placed by automatic annotation (unreviewed entries).

Other members. Genes: Pden_4452 (A1BAH2)
